Carotenoid biosynthesis - Mesorhizobium mediterraneum
KEGG pathway mmei00906
Organism: Mesorhizobium mediterraneum (Prokaryotes > Bacteria > Alphaproteobacteria > Mesorhizobium)
Genes are placed on KEGG's reference pathway by orthology. The organism may not use every step.
Class: Metabolism > Metabolism of terpenoids and polyketides

Reactions
  Geranylgeranyl diphosphate => Prephytoene diphosphate. 2 Geranylgeranyl diphosphate <=> Diphosphate + Prephytoene diphosphate (R02065, EC 2.5.1.32). Catalysed by 15-cis-phytoene synthase: LRP31_19045.
  Prephytoene diphosphate => 15-cis-Phytoene. Prephytoene diphosphate <=> Diphosphate + 15-cis-Phytoene (R04218, EC 2.5.1.32). Catalysed by 15-cis-phytoene synthase: LRP31_19045.
  Prephytoene diphosphate => 15-cis-Phytoene. Prephytoene diphosphate <=> all-trans-Phytoene + Diphosphate (R07270, EC 2.5.1.32). Catalysed by 15-cis-phytoene synthase: LRP31_19045.
